MapMan bin: Protein homeostasis > ubiquitin-proteasome system > ubiquitin-fold protein deconjugation > RUB deconjugation > COP9 signalosome complex > component CSN1
Species: Phyllostachys edulis
Database: MapMan bin assignment (PLAZA 5.0)
Identifier: 19.2.3.3.1.1
Parent bin: Protein homeostasis > ubiquitin-proteasome system > ubiquitin-fold protein deconjugation > RUB deconjugation > COP9 signalosome complex

Genes assigned to this bin (2):
- PH02Gene00936
- PH02Gene13390
